# RNA biosynthesis > RNA polymerase II-dependent transcription > RNA polymerase-II phosphorylation/dephosphorylation

Organism: Elaeis guineensis
Source: MapMan bin assignment (PLAZA 5.0)

RNA biosynthesis > RNA polymerase II-dependent transcription > RNA polymerase-II phosphorylation/dephosphorylation > CTDK-I protein kinase complex (3):
p5.00_sc00030_p0093, p5.00_sc00454_p0016, p5.00_sc00029_p0037

RNA biosynthesis > RNA polymerase II-dependent transcription > RNA polymerase-II phosphorylation/dephosphorylation > group-I phosphatase (3):
p5.00_sc00084_p0020, p5.00_sc00153_p0014, p5.00_sc00316_p0005

RNA biosynthesis > RNA polymerase II-dependent transcription > RNA polymerase-II phosphorylation/dephosphorylation > group-II phosphatase (1):
p5.00_sc00087_p0004

RNA biosynthesis > RNA polymerase II-dependent transcription > RNA polymerase-II phosphorylation/dephosphorylation > group-III phosphatase (4):
- p5.00_sc00001_p0555
- p5.00_sc00008_p0324
- p5.00_sc00078_p0010
- p5.00_sc00167_p0062

Identifier: 15.3.2
Parent bin: RNA biosynthesis > RNA polymerase II-dependent transcription
Child terms with annotated genes: RNA biosynthesis > RNA polymerase II-dependent transcription > RNA polymerase-II phosphorylation/dephosphorylation > CTDK-I protein kinase complex (3); RNA biosynthesis > RNA polymerase II-dependent transcription > RNA polymerase-II phosphorylation/dephosphorylation > group-I phosphatase (3); RNA biosynthesis > RNA polymerase II-dependent transcription > RNA polymerase-II phosphorylation/dephosphorylation > group-II phosphatase (1); RNA biosynthesis > RNA polymerase II-dependent transcription > RNA polymerase-II phosphorylation/dephosphorylation > group-III phosphatase (4)
